A KEGG organism pathway
Organism: Candidatus Palibaumannia cicadellinicola B-GSS (Prokaryotes > Bacteria > other Gammaproteobacteria > Palibaumannia)
Projected from a reference pathway through KEGG orthologs, so not all of it need apply to this organism.

Reaction sequence 1
Step 1: Phosphatidate => CDP-diacylglycerol. CTP + Phosphatidate <=> Diphosphate + CDP-diacylglycerol (R01799, EC 2.7.7.41). Catalysed by phosphatidate cytidylyltransferase: cdsA (AB162_482).
Step 2: CDP-diacylglycerol => Phosphatidylserine. CDP-diacylglycerol + L-Serine <=> CMP + Phosphatidylserine (R01800, EC 2.7.8.8). Catalysed by CDP-diacylglycerol---serine O-phosphatidyltransferase: pssA (AB162_024).
Step 3: Phosphatidylserine => Phosphatidylethanolamine. Phosphatidylserine <=> Phosphatidylethanolamine + CO2 (R02055, EC 4.1.1.65). Catalysed by phosphatidylserine decarboxylase: psd (AB162_533).

Further reactions
  sn-Glycerol 3-phosphate <=> Glycerone phosphate. sn-Glycerol 3-phosphate + NAD+ <=> Glycerone phosphate + NADH + H+ (R00842, EC 1.1.1.94). Catalysed by glycerol-3-phosphate dehydrogenase (NAD(P)+): gpsA (AB162_149).
  1-Acyl-sn-glycerol 3-phosphate => Phosphatidate. Phosphatidate + CoA <=> 1-Acyl-sn-glycerol 3-phosphate + Acyl-CoA (R02241, EC 2.3.1.51). Catalysed by 1-acyl-sn-glycerol-3-phosphate acyltransferase: plsC (AB162_568).
  sn-Glycerol 3-phosphate <=> Glycerone phosphate. sn-Glycerol 3-phosphate + NADP+ <=> Glycerone phosphate + NADPH + H+ (R00844, EC 1.1.1.94). Catalysed by glycerol-3-phosphate dehydrogenase (NAD(P)+): gpsA.
  sn-Glycerol 3-phosphate => 1-Acyl-sn-glycerol 3-phosphate. sn-Glycerol 3-phosphate + Acyl-CoA <=> 1-Acyl-sn-glycerol 3-phosphate + CoA (R00851, EC 2.3.1.15). Catalysed by glycerol-3-phosphate O-acyltransferase: plsB (AB162_019).
  CDP-diacylglycerol => Phosphatidylglycerophosphate. CDP-diacylglycerol + sn-Glycerol 3-phosphate <=> CMP + Phosphatidylglycerophosphate (R01801, EC 2.7.8.5). Catalysed by CDP-diacylglycerol---glycerol-3-phosphate 3-phosphatidyltransferase: pgsA (AB162_200).
  Phosphatidylglycerophosphate => Phosphatidylglycerol. Phosphatidylglycerophosphate + H2O <=> Phosphatidylglycerol + Orthophosphate (R02029, EC 3.1.3.27). Catalysed by phosphatidylglycerophosphatase A: pgpA (AB162_549).
  Phosphatidylglycerol => Cardiolipin. 2 Phosphatidylglycerol <=> Cardiolipin + Glycerol (R07390, EC 2.7.8.-). Catalysed by cardiolipin synthase A/B: clsA (AB162_249).

Name of this pathway: Glycerophospholipid metabolism - Candidatus Palibaumannia cicadellinicola B-GSS
KEGG pathway bcig00564
Class: Metabolism > Lipid metabolism

Modules complete in this genome
  Phosphatidylethanolamine (PE) biosynthesis, PA => PS => PE (M00093)
